Smg7
Organism: Mus musculus (translated from human by orthology)
Evidence: text mining, prediction, high-throughput screens or automatic expansion of pathway diagrams; not curated as such by hand
Identifier: Q5RJH6
Protein name: Nonsense-mediated mRNA decay factor SMG7

Text-mined or predicted regulation:
Tp53 (Cellular tumor antigen p53) regulates transcription of Smg7 [PAZAR, DoRothEA confidence D; PMID 21394211]
Transcription factors without a cited paper, each regulates transcription of Smg7: Arid3a, Esr2, Etv1, Etv4, Foxj2, Lef1, Mxi1, Six5, Tcf4 [ReMap, DoRothEA confidence D]; Ctcf [ARACNe-GTEx, PAZAR, DoRothEA confidence D]; E2f4, Egr1, Esr1, Ets1, Fos, Foxa1, Gata2, Gata3, Hnf4a, Spi1, Stat1, Tfap2c [PAZAR, DoRothEA confidence D]; Elf5 [HOCOMOCO, ReMap, DoRothEA confidence C]; Zbtb33 [HOCOMOCO, JASPAR, ReMap, DoRothEA confidence C]